Pathway: Methane metabolism - Kosmotoga pacifica
KEGG pathway kpf00680
Organism: Kosmotoga pacifica (Prokaryotes > Bacteria > Thermotogota > Kosmotoga)
Genes are placed on KEGG's reference pathway by orthology. The organism may not use every step.
Class: Metabolism > Energy metabolism

Methane is metabolized principally by methanotrophs and methanogens in the global carbon cycle. Methanotrophs consume methane as the only source of carbon, while methanogens produce methane as a metabolic byproduct. Methylotrophs, which are microorganisms that can obtain energy for growth by oxidizing one-carbon compounds, such as methanol and methane, are situated between methanotrophs and methanogens. Methanogens can obtain energy for growth by converting a limited number of substrates to methane under anaerobic conditions. Three types of methanogenic pathways are known: CO2 to methane, methanol to methane, and acetate to methane. Methanogens use 2-mercaptoethanesulfonate (CoM; coenzyme M) as the terminal methyl carrier in methanogenesis and have four enzymes for CoM biosynthesis. Coenzyme B-Coenzyme M heterodisulfide reductase (Hdr), requiring for the final reaction steps of methanogenic pathway, is divided into two types: cytoplasmic HdrABC in most methanogens and membrane-bound HdrED in Methanosarcina species. In methanotrophs and methyltrophs methane is oxidized to form formaldehyde, which is at the diverging point for further oxidation to CO2 for energy source and assimilation for biosynthesis. There are three pathways that convert formaldehyde to C2 or C3 compounds: serine pathway, ribulose monophosphate pathway, and xylulose monophosphate pathway. The first two pathways are found in prokaryotes and the third is found in yeast. As a special case of methylotrophs, various amines can be used as carbon sources in trimethylamine metabolism.

Formaldehyde assimilation, ribulose monophosphate pathway (module M00345, partly present):
1) D-Ribulose 5-phosphate + Formaldehyde => D-arabino-Hex-3-ulose 6-phosphate. Reaction R05338. No gene is listed for this step.
2) D-arabino-Hex-3-ulose 6-phosphate => D-Fructose 6-phosphate. Reaction R05339. No gene is listed for this step.
3) D-Fructose 6-phosphate => D-Fructose 1,6-bisphosphate. ATP + D-Fructose 6-phosphate <=> ADP + D-Fructose 1,6-bisphosphate (R00756, EC 2.7.1.11). Catalysed by 6-phosphofructokinase 1: IX53_04560; ATP-dependent phosphofructokinase / diphosphate-dependent phosphofructokinase: IX53_00400, IX53_06165.
4) D-Fructose 1,6-bisphosphate <=> D-Glyceraldehyde 3-phosphate. D-Fructose 1,6-bisphosphate <=> Glycerone phosphate + D-Glyceraldehyde 3-phosphate (R01068, EC 4.1.2.13). Catalysed by fructose-bisphosphate aldolase, class II: kbaY (IX53_02875).

Further reactions:
  Glycine => L-Serine. 5,10-Methylenetetrahydrofolate + Glycine + H2O <=> Tetrahydrofolate + L-Serine (R00945, EC 2.1.2.1). Catalysed by glycine hydroxymethyltransferase: glyA (IX53_04045).
  D-Glycerate => 2-Phospho-D-glycerate. D-Glycerate + ATP <=> 2-Phospho-D-glycerate + ADP (R08572, EC 2.7.1.165). Catalysed by glycerate 2-kinase: IX53_08505.
  2-Phospho-D-glycerate <=> Phosphoenolpyruvate. 2-Phospho-D-glycerate <=> Phosphoenolpyruvate + H2O (R00658, EC 4.2.1.11). Catalysed by enolase 1/2/3: eno (IX53_02225).
  Acetate <=> Acetyl phosphate. ATP + Acetate <=> ADP + Acetyl phosphate (R00315, EC 2.7.2.1). Catalysed by acetate kinase: IX53_02880.
  (2R)-O-Phospho-3-sulfolactate => (2R)-3-Sulfolactate. (2R)-O-Phospho-3-sulfolactate + H2O <=> (2R)-3-Sulfolactate + Orthophosphate (R05789, EC 3.1.3.71). Catalysed by 2-phosphosulfolactate phosphatase: IX53_08595.
  (2R)-3-Sulfolactate => 3-Sulfopyruvate. (2R)-3-Sulfolactate + NAD+ <=> 3-Sulfopyruvate + NADH + H+ (R07136, EC 1.1.1.337). Catalysed by L-2-hydroxycarboxylate dehydrogenase (NAD+): IX53_06400.
  O-Phospho-L-serine => L-Serine. O-Phospho-L-serine + H2O <=> L-Serine + Orthophosphate (R00582, EC 3.1.3.3). Catalysed by phosphoserine phosphatase: IX53_05375; phosphoserine phosphatase: IX53_08590.
  L-Serine => 5,10-Methylenetetrahydromethanopterin. L-Serine + 5,6,7,8-Tetrahydromethanopterin <=> 5,10-Methylenetetrahydromethanopterin + Glycine + H2O (R09099, EC 2.1.2.1). Catalysed by glycine hydroxymethyltransferase: glyA.
  2-Phospho-D-glycerate <=> 3-Phospho-D-glycerate (R01518, EC 5.4.2.11, 5.4.2.12). Catalysed by 2,3-bisphosphoglycerate-dependent phosphoglycerate mutase: IX53_07285; 2,3-bisphosphoglycerate-independent phosphoglycerate mutase: IX53_03275.
